A KEGG organism pathway
Organism: Virgibacillus halodenitrificans (Prokaryotes > Bacteria > Bacilli > Virgibacillus)
The steps and any description are KEGG's general ones. This genome's genes are matched to them by orthology.

Reactions:
1D-myo-Inositol 3-phosphate => myo-Inositol. 1D-myo-Inositol 3-phosphate + H2O <=> myo-Inositol + Orthophosphate (R01187, EC 3.1.3.25). Catalysed by myo-inositol-1(or 4)-monophosphatase: BME96_11425.
Inositol 1-phosphate => myo-Inositol. Inositol 1-phosphate + H2O <=> myo-Inositol + Orthophosphate (R01185, EC 3.1.3.25). Catalysed by myo-inositol-1(or 4)-monophosphatase: BME96_11425.
3-Oxopropanoate => Acetyl-CoA. 3-Oxopropanoate + CoA + NAD+ <=> Acetyl-CoA + CO2 + NADH + H+ (R00705, EC 1.2.1.18, 1.2.1.27). Catalysed by malonate-semialdehyde dehydrogenase (acetylating) / methylmalonate-semialdehyde dehydrogenase: BME96_14705.
3-Oxopropanoate => Acetyl-CoA. 3-Oxopropanoate + CoA + NADP+ <=> Acetyl-CoA + CO2 + NADPH + H+ (R00706, EC 1.2.1.18). Catalysed by malonate-semialdehyde dehydrogenase (acetylating) / methylmalonate-semialdehyde dehydrogenase: BME96_14705.
Glycerone phosphate => D-Glyceraldehyde 3-phosphate. D-Glyceraldehyde 3-phosphate <=> Glycerone phosphate (R01015, EC 5.3.1.1). Catalysed by triosephosphate isomerase (TIM): BME96_13165.
myo-Inositol 4-phosphate => myo-Inositol. myo-Inositol 4-phosphate + H2O <=> myo-Inositol + Orthophosphate (R01186, EC 3.1.3.25). Catalysed by myo-inositol-1(or 4)-monophosphatase: BME96_11425.

Other genes on the map:
BME96_02025: hypothetical protein

The pathway described above: Inositol phosphate metabolism - Virgibacillus halodenitrificans
KEGG pathway vhl00562
Class: Metabolism > Carbohydrate metabolism
